# Sulfur relay system - Bartonella schoenbuchensis
KEGG pathway bsch04122
Organism: Bartonella schoenbuchensis (Prokaryotes > Bacteria > Alphaproteobacteria > Bartonella)
Derived from the reference map by orthology, which does not show that the pathway is active here.
Only part of this genome's gene assignments is listed here.
Class: Genetic Information Processing > Folding, sorting and degradation

Genes:
mnmA (AAJP84_00260): tRNA-uridine 2-sulfurtransferase [K00566; EC 2.8.1.13]
thiS (AAJP84_03380): sulfur carrier protein [K03154]
AAJP84_04495: molybdopterin-synthase adenylyltransferase MoeB [K21029; EC 2.7.7.80]
